# Styrene degradation - Shewanella youngdeokensis
KEGG pathway syou00643
Organism: Shewanella youngdeokensis (Prokaryotes > Bacteria > other Gammaproteobacteria > Shewanella)
The steps and any description are KEGG's general ones. This genome's genes are matched to them by orthology.
Only part of this genome's gene assignments is listed here.
Class: Metabolism > Xenobiotics biodegradation and metabolism

## Reactions
- 4-Maleylacetoacetate <=> 4-Fumarylacetoacetate (R03181, EC 5.2.1.2). Catalysed by maleylacetoacetate isomerase: maiA (RGE70_06130).
